Butanoate metabolism - Fidelibacter multiformis
KEGG pathway fml00650
Organism: Fidelibacter multiformis (Prokaryotes > Bacteria > Fidelibacterota > Fidelibacter)
Genes are placed on KEGG's reference pathway by orthology. The organism may not use every step.
Only part of this genome's gene assignments is listed here.
Class: Metabolism > Carbohydrate metabolism

Reactions
  Succinate <=> Fumarate. Quinone + Succinate <=> Hydroquinone + Fumarate (R02164, EC 1.3.5.1). Catalysed by succinate dehydrogenase cytochrome b subunit: FMIA91_06470; succinate dehydrogenase membrane anchor subunit: sdhC (FMIA91_06460).
  Pyruvate => (S)-2-Acetolactate. (S)-2-Acetolactate + CO2 <=> 2 Pyruvate (R00226, EC 2.2.1.6). Catalysed by acetolactate synthase I/II/III large subunit: ilvB (FMIA91_09150); acetolactate synthase I/III small subunit: ilvN (FMIA91_09140).
  Pyruvate => Acetyl-CoA. 2 Reduced ferredoxin + Acetyl-CoA + CO2 + 2 H+ <=> 2 Oxidized ferredoxin + Pyruvate + CoA (R01196, EC 1.2.7.1). Catalysed by pyruvate-ferredoxin/flavodoxin oxidoreductase: nifJ (FMIA91_10470).
  Butanoyl-CoA <=> Butanoylphosphate. Butanoyl-CoA + Orthophosphate <=> CoA + Butanoylphosphate (R01174, EC 2.3.1.19). Catalysed by phosphate butyryltransferase: ptb (FMIA91_06210).
  Butanoic acid <=> Butanoylphosphate. ATP + Butanoic acid <=> ADP + Butanoylphosphate (R01688, EC 2.7.2.7). Catalysed by butyrate kinase: buk (FMIA91_06200).
